# Protein processing in endoplasmic reticulum - Streptomyces nodosus
KEGG pathway snq04141
Organism: Streptomyces nodosus (Prokaryotes > Bacteria > Actinomycetota > Streptomyces)
The steps and any description are KEGG's general ones. This genome's genes are matched to them by orthology.
Only part of this genome's gene assignments is listed here.
Class: Genetic Information Processing > Folding, sorting and degradation

Genes:
- CP978_23995: HSP90 family protein [K04079]
- CP978_21300: GNAT family N-acetyltransferase [K13525]
